Prodigiosin biosynthesis - Streptomyces mirabilis
KEGG pathway smib00333
Organism: Streptomyces mirabilis (Prokaryotes > Bacteria > Actinomycetota > Streptomyces)
The steps and any description are KEGG's general ones. This genome's genes are matched to them by orthology.
Only part of this genome's gene assignments is listed here.
Class: Metabolism > Biosynthesis of other secondary metabolites

Prodiginines are red-pigmented natural antibiotics that are produced as secondary metabolites and have received renewed attention because of potential clinical interests. In Serratia sp. or actinomycetes such as Streptomyces coelicolor, the tripyrrole molecules of prodigiosin and undecylprodigiosin are formed by the condensation of 4-methoxy-2,2'-bipyrrole-5-carbaldehyde and either 2-methyl-3-n-amyl-pyrrole or 2-undecylpyrrole. The Serratia pig gene cluster and the Streptomyces red gene cluster responsible for these biosynthesis pathways have been identified.

Reactions:
* Malonyl-CoA => Dodecanoyl-[acyl-carrier protein]. Malonyl-CoA + Acetyl-CoA <=> Dodecanoyl-[acyl-carrier protein] (R11671). Catalysed by [acyl-carrier-protein] S-malonyltransferase: SMIR_26775.
